Organism: Adhaeribacter pallidiroseus. Proteins placed by automatic annotation (unreviewed entries).

Sub-pathway: isopentenyl diphosphate from 1-deoxy-D-xylulose 5-phosphate
Step 1 of 6: 1-deoxy-D-xylulose-5-phosphate reductoisomerase (EC 1.1.1.267). Genes: dxr (AHMF7616_00010, A0A369Q975)
  2-C-methyl-D-erythritol 4-phosphate + NADP(+) = 1-deoxy-D-xylulose 5-phosphate + NADPH + H(+) [RHEA:13717]
Step 2 of 6: 2-C-methyl-D-erythritol 4-phosphate cytidylyltransferase (EC 2.7.7.60). Genes: ispD (AHMF7616_00668, A0A369QFN3)
  2-C-methyl-D-erythritol 4-phosphate + CTP + H(+) = 4-CDP-2-C-methyl-D-erythritol + diphosphate [RHEA:13429]
Step 3 of 6: 4-(cytidine 5'-diphospho)-2-C-methyl-D-erythritol kinase (EC 2.7.1.148). Genes: ispE (AHMF7616_00108, A0A369QF59)
  4-CDP-2-C-methyl-D-erythritol + ATP = 4-CDP-2-C-methyl-D-erythritol 2-phosphate + ADP + H(+) [RHEA:18437]
Step 4 of 6: 2-C-methyl-D-erythritol 2,4-cyclodiphosphate synthase (EC 4.6.1.12). Genes: ispF (AHMF7616_04843, A0A369QPF7)
  4-CDP-2-C-methyl-D-erythritol 2-phosphate = 2-C-methyl-D-erythritol 2,4-cyclic diphosphate + CMP [RHEA:23864]
Step 5 of 6: (E)-4-hydroxy-3-methylbut-2-enyl-diphosphate synthase (flavodoxin) (EC 1.17.7.3); (E)-4-hydroxy-3-methylbut-2-enyl-diphosphate synthase (ferredoxin) (EC 1.17.7.1). Genes: gcpE (AHMF7616_01825, A0A369QET5)
  (2E)-4-hydroxy-3-methylbut-2-enyl diphosphate + oxidized [flavodoxin] + H2O + 2 H(+) = 2-C-methyl-D-erythritol 2,4-cyclic diphosphate + reduced [flavodoxin] [RHEA:43604]
  (2E)-4-hydroxy-3-methylbut-2-enyl diphosphate + 2 oxidized [2Fe-2S]-[ferredoxin] + H2O = 2-C-methyl-D-erythritol 2,4-cyclic diphosphate + 2 reduced [2Fe-2S]-[ferredoxin] + H(+) [RHEA:26119]
Step 6 of 6: 4-hydroxy-3-methylbut-2-enyl diphosphate reductase (EC 1.17.7.4). Genes: ispH (AHMF7616_00821, A0A369QD15)
  dimethylallyl diphosphate + 2 oxidized [2Fe-2S]-[ferredoxin] + H2O = (2E)-4-hydroxy-3-methylbut-2-enyl diphosphate + 2 reduced [2Fe-2S]-[ferredoxin] + 2 H(+) [RHEA:24825]
  isopentenyl diphosphate + 2 oxidized [2Fe-2S]-[ferredoxin] + H2O = (2E)-4-hydroxy-3-methylbut-2-enyl diphosphate + 2 reduced [2Fe-2S]-[ferredoxin] + 2 H(+) [RHEA:24488]

Pathway: isopentenyl diphosphate biosynthesis via DXP pathway (isoprenoid biosynthesis) in Adhaeribacter pallidiroseus.
